Biosynthesis of various plant secondary metabolites - Eubacterium ventriosum
KEGG pathway evn00999
Organism: Eubacterium ventriosum (Prokaryotes > Bacteria > Clostridia > Eubacterium)
Projected from a reference pathway through KEGG orthologs, so not all of it need apply to this organism.
Class: Metabolism > Biosynthesis of other secondary metabolites

## Reactions
  L-Methionine => S-Adenosyl-L-methionine. Orthophosphate + Diphosphate + S-Adenosyl-L-methionine <=> ATP + L-Methionine + H2O (R00177, EC 2.5.1.6). Catalysed by S-adenosylmethionine synthetase: metK (NQ558_05545).
  cis-beta-D-Glucosyl-2-hydroxycinnamate => cis-2-Hydroxycinnamate. cis-beta-D-Glucosyl-2-hydroxycinnamate + H2O <=> cis-2-Hydroxycinnamate + D-Glucose (R04998, EC 3.2.1.21). Catalysed by beta-glucosidase: NQ558_01855, NQ558_03970.
